AGORA2 Lactobacillus gasseri MV 22: Squalene and cholesterol synthesis
Organism: Lactobacillus gasseri MV 22
5 reactions and 5 genes.
Reactions are grouped by the subsystem they have in other AGORA2 strains.

1. Hydroxymethylglutaryl CoA synthase (HMGCOAS), EC 2.3.3.10
   CoA + H+ + Hydroxymethylglutaryl-CoA <-> Acetoacetyl-CoA + Acetyl-CoA + H2O  (cytoplasm)
   Genes: Lactobacillus_gasseri_MV_22__.RAST.CDS.466
   MetaNetX MNXR100660

2. Mevalonate Kinase (ATP) Cytosol (MEVK1c)
   ATP + (R)-mevalonate -> (R)-5-phosphonatomevalonate(3-) + ADP + H+  (cytoplasm)
   Genes: Lactobacillus_gasseri_MV_22__.RAST.CDS.830
   MetaNetX MNXR3507

3. Phosphomevalonate Kinase, Cytosol (PMEVKc)
   (R)-5-phosphonatomevalonate(3-) + ATP -> (R)-5-Diphosphomevalonate + ADP  (cytoplasm)
   Genes: Lactobacillus_gasseri_MV_22__.RAST.CDS.828
   MetaNetX MNXR69766

4. Diphosphomevalonate Decarboxylase, Cytosol (DPMVDc)
   (R)-5-Diphosphomevalonate + ATP -> ADP + CO2 + Isopentenyl diphosphate + phosphate  (cytoplasm)
   Genes: Lactobacillus_gasseri_MV_22__.RAST.CDS.829
   MetaNetX MNXR68753

5. Isopentenyl-Diphosphate D-Isomerase (IPDDI), EC 5.3.3.2
   Isopentenyl diphosphate <-> Dimethylallyl diphosphate  (cytoplasm)
   Genes: Lactobacillus_gasseri_MV_22__.RAST.CDS.827
   Rhea 23287; KEGG R01123; MetaNetX MNXR100796